# Galactose metabolism - Methanofervidicoccus sp. A16
KEGG pathway metf00052
Organism: Methanofervidicoccus sp. A16 (Prokaryotes > Archaea > Methanobacteriota > Methanofervidicoccus)
Projected from a reference pathway through KEGG orthologs, so not all of it need apply to this organism.
Class: Metabolism > Carbohydrate metabolism

Reactions
- UDP-alpha-D-galactose <=> UDP-glucose. UDP-glucose <=> UDP-alpha-D-galactose (R00291, EC 5.1.3.2). Catalysed by UDP-glucose 4-epimerase: CFE53_05545.
- D-Glucose 1-phosphate <=> UDP-glucose. UTP + D-Glucose 1-phosphate <=> Diphosphate + UDP-glucose (R00289, EC 2.7.7.9). Catalysed by UTP--glucose-1-phosphate uridylyltransferase: galU (CFE53_05775).
